Organism: Idiomarina aquatica. Proteins placed by automatic annotation (unreviewed entries).

Sub-pathway: AMP from ADP
Step 1 of 1: adenylate kinase (EC 2.7.4.3). Genes: adk (DEU29_11653, A0A4R6P0Z0)
  AMP + ATP = 2 ADP [RHEA:12973]

Sub-pathway: AMP from adenine
Step 1 of 1: adenine phosphoribosyltransferase (EC 2.4.2.7). Genes: apt (DEU29_11648, A0A4R6P020)
  AMP + diphosphate = 5-phospho-alpha-D-ribose 1-diphosphate + adenine [RHEA:16609]

Pathway: AMP biosynthesis via salvage pathway (purine metabolism) in Idiomarina aquatica.
